A KEGG organism pathway
Organism: Aedes aegypti (yellow fever mosquito) (Eukaryotes > Animals > Insects > Diptera)
Derived from the reference map by orthology, which does not show that the pathway is active here.

Reaction sequence 1:
1. Pyruvate + Thiamin diphosphate => 2-(alpha-Hydroxyethyl)thiamine diphosphate. Pyruvate + Thiamin diphosphate <=> 2-(alpha-Hydroxyethyl)thiamine diphosphate + CO2 (R00014, EC 1.2.4.1). Catalysed by pyruvate dehydrogenase E1 component subunit alpha: 5566309, 5578303; pyruvate dehydrogenase E1 component subunit beta: Pdhb (5564584).
2. 2-(alpha-Hydroxyethyl)thiamine diphosphate + Enzyme N6-(lipoyl)lysine <=> [Dihydrolipoyllysine-residue acetyltransferase] S-acetyldihydrolipoyllysine + Thiamin diphosphate (R03270, EC 1.2.4.1). Catalysed by pyruvate dehydrogenase E1 component subunit alpha: 5566309, 5578303; pyruvate dehydrogenase E1 component subunit beta: Pdhb.
3. [Dihydrolipoyllysine-residue acetyltransferase] S-acetyldihydrolipoyllysine => Acetyl-CoA + Enzyme N6-(dihydrolipoyl)lysine. Acetyl-CoA + Enzyme N6-(dihydrolipoyl)lysine <=> CoA + [Dihydrolipoyllysine-residue acetyltransferase] S-acetyldihydrolipoyllysine (R02569, EC 2.3.1.12). Catalysed by pyruvate dehydrogenase E2 component (dihydrolipoyllysine-residue acetyltransferase): muc (5564492).
Alternative to steps 1-3: Pyruvate => Acetyl-CoA. Pyruvate + CoA + NAD+ <=> Acetyl-CoA + CO2 + NADH + H+ (R00209, EC 1.2.1.104). Catalysed by pyruvate dehydrogenase E1 component subunit alpha: 5566309, 5578303; pyruvate dehydrogenase E1 component subunit beta: Pdhb; dihydrolipoyl dehydrogenase: 5568521; pyruvate dehydrogenase E2 component (dihydrolipoyllysine-residue acetyltransferase): muc.
4. Enzyme N6-(dihydrolipoyl)lysine <=> Enzyme N6-(lipoyl)lysine. Enzyme N6-(dihydrolipoyl)lysine + NAD+ <=> Enzyme N6-(lipoyl)lysine + NADH + H+ (R07618, EC 1.8.1.4). Catalysed by dihydrolipoyl dehydrogenase: 5568521.

Reaction sequence 2:
1. Glycine + Lipoylprotein <=> [Protein]-S8-aminomethyldihydrolipoyllysine + CO2 (R03425, EC 1.4.4.2). Catalysed by glycine cleavage system P protein (glycine dehydrogenase): 5564415.
2. [Protein]-S8-aminomethyldihydrolipoyllysine + Tetrahydrofolate <=> Dihydrolipoylprotein + 5,10-Methylenetetrahydrofolate + Ammonia (R04125, EC 2.1.2.10). Catalysed by glycine cleavage system T protein (aminomethyltransferase): 5573084.
3. Dihydrolipoylprotein <=> Lipoylprotein. Dihydrolipoylprotein + NAD+ <=> Lipoylprotein + NADH + H+ (R03815, EC 1.8.1.4). Catalysed by dihydrolipoyl dehydrogenase: 5568521.
4. From the substrate of step 2: Glycine + Tetrahydrofolate => Ammonia + 5,10-Methylenetetrahydrofolate. Glycine + Tetrahydrofolate + NAD+ <=> 5,10-Methylenetetrahydrofolate + Ammonia + CO2 + NADH + H+ (R01221, EC 1.4.1.27). Catalysed by glycine cleavage system P protein (glycine dehydrogenase): 5564415; dihydrolipoyl dehydrogenase: 5568521; glycine cleavage system T protein (aminomethyltransferase): 5573084; glycine cleavage system H protein: ppl (5575143).

Reaction sequence 3:
1. Octanoyl-[acp] => [Glycine cleavage system H]-N6-octanoyl-L-lysine. Octanoyl-[acp] + Glycine cleavage system H <=> [Glycine cleavage system H]-N6-octanoyl-L-lysine + Acyl-carrier protein (R12428, EC 2.3.1.181). Catalysed by lipoyl(octanoyl) transferase 2: Lipt2 (5580024).
2. [Glycine cleavage system H]-N6-octanoyl-L-lysine => Dihydrolipoylprotein. [Glycine cleavage system H]-N6-octanoyl-L-lysine + [Fe-S] cluster scaffold protein carrying a [4Fe-4S]2+ cluster + 2 S-Adenosyl-L-methionine + 2 Reduced [2Fe-2S] ferredoxin + 8 H+ <=> Dihydrolipoylprotein + [Fe-S] cluster scaffold protein + 2 Hydrogen sulfide + 4 Fe2+ + 2 L-Methionine + 2 5'-Deoxyadenosine + 2 Oxidized [2Fe-2S] ferredoxin (R12424, EC 2.8.1.8). Catalysed by lipoyl synthase: Las (5571879).
3. Dihydrolipoylprotein => Enzyme N6-(dihydrolipoyl)lysine. Dihydrolipoylprotein + Lipoyl-carrier protein E2 <=> Glycine cleavage system H + Enzyme N6-(dihydrolipoyl)lysine (R12432, EC 2.3.1.204). Catalysed by lipoyltransferase 1: Lipt1 (5569739).

Reaction sequence 4:
1. Octanoyl-[acp] => [Lipoyl-carrier protein E2]-N6-octanoyl-L-lysine. Octanoyl-[acp] + Lipoyl-carrier protein E2 <=> [Lipoyl-carrier protein E2]-N6-octanoyl-L-lysine + Acyl-carrier protein (R12427, EC 2.3.1.181). Catalysed by lipoyltransferase 1: Lipt1.
2. [Lipoyl-carrier protein E2]-N6-octanoyl-L-lysine => Enzyme N6-(dihydrolipoyl)lysine. [Lipoyl-carrier protein E2]-N6-octanoyl-L-lysine + [Fe-S] cluster scaffold protein carrying a [4Fe-4S]2+ cluster + 2 S-Adenosyl-L-methionine + 2 Reduced [2Fe-2S] ferredoxin + 8 H+ <=> Enzyme N6-(dihydrolipoyl)lysine + [Fe-S] cluster scaffold protein + 2 Hydrogen sulfide + 4 Fe2+ + 2 L-Methionine + 2 5'-Deoxyadenosine + 2 Oxidized [2Fe-2S] ferredoxin (R12423, EC 2.8.1.8). Catalysed by lipoyl synthase: Las.
3. From the substrate of step 1: Octanoyl-[acp] => [Glycine cleavage system H]-N6-octanoyl-L-lysine. Reaction R12428 (Lipt2), as in step 1 of reaction sequence 3.
4. [Glycine cleavage system H]-N6-octanoyl-L-lysine => Dihydrolipoylprotein. Reaction R12424 (Las), as in step 2 of reaction sequence 3.

Further reactions:
Links Enzyme N6-(dihydrolipoyl)lysine + 2-Methylpropanoyl-CoA and [Dihydrolipoyllysine-residue (2-methylpropanoyl)transferase] S-(2-methylpropanoyl)dihydrolipoyllysine. 2-Methylpropanoyl-CoA + Enzyme N6-(dihydrolipoyl)lysine <=> CoA + [Dihydrolipoyllysine-residue (2-methylpropanoyl)transferase] S-(2-methylpropanoyl)dihydrolipoyllysine (R02662, EC 2.3.1.168). Catalysed by 2-oxoisovalerate dehydrogenase E2 component (dihydrolipoyl transacylase): Dbct (5572378).
Links Enzyme N6-(dihydrolipoyl)lysine + (S)-2-Methylbutanoyl-CoA and [Dihydrolipoyllysine-residue (2-methylpropanoyl)transferase] S-(2-methylbutanoyl)dihydrolipoyllysine. (S)-2-Methylbutanoyl-CoA + Enzyme N6-(dihydrolipoyl)lysine <=> CoA + [Dihydrolipoyllysine-residue (2-methylpropanoyl)transferase] S-(2-methylbutanoyl)dihydrolipoyllysine (R03174, EC 2.3.1.168). Catalysed by 2-oxoisovalerate dehydrogenase E2 component (dihydrolipoyl transacylase): Dbct.
Links Enzyme N6-(dihydrolipoyl)lysine + 3-Methylbutanoyl-CoA and [Dihydrolipoyllysine-residue (2-methylpropanoyl)transferase] S-(3-methylbutanoyl)dihydrolipoyllysine. 3-Methylbutanoyl-CoA + Enzyme N6-(dihydrolipoyl)lysine <=> CoA + [Dihydrolipoyllysine-residue (2-methylpropanoyl)transferase] S-(3-methylbutanoyl)dihydrolipoyllysine (R04097, EC 2.3.1.168). Catalysed by 2-oxoisovalerate dehydrogenase E2 component (dihydrolipoyl transacylase): Dbct.
2-Oxoglutarate + Thiamin diphosphate => 3-Carboxy-1-hydroxypropyl-ThPP. 2-Oxoglutarate + Thiamin diphosphate <=> 3-Carboxy-1-hydroxypropyl-ThPP + CO2 (R00621, EC 1.2.4.2). Catalysed by 2-oxoglutarate dehydrogenase E1 component: Nc73EF (5568292).
3-Carboxy-1-hydroxypropyl-ThPP + Enzyme N6-(lipoyl)lysine <=> [Dihydrolipoyllysine-residue succinyltransferase] S-succinyldihydrolipoyllysine + Thiamin diphosphate (R03316, EC 1.2.4.2). Catalysed by 2-oxoglutarate dehydrogenase E1 component: Nc73EF.
Links Thiamin diphosphate + 3-Methyl-2-oxobutanoic acid and 2-Methyl-1-hydroxypropyl-ThPP. 3-Methyl-2-oxobutanoic acid + Thiamin diphosphate <=> 2-Methyl-1-hydroxypropyl-ThPP + CO2 (R07599, EC 1.2.4.4). Catalysed by 2-oxoisovalerate dehydrogenase E1 component subunit alpha: BckdhA (5570559); 2-oxoisovalerate dehydrogenase E1 component subunit beta: BckdhB (23687479).
Links 2-Methyl-1-hydroxypropyl-ThPP + Enzyme N6-(lipoyl)lysine and Thiamin diphosphate + [Dihydrolipoyllysine-residue (2-methylpropanoyl)transferase] S-(2-methylpropanoyl)dihydrolipoyllysine. 2-Methyl-1-hydroxypropyl-ThPP + Enzyme N6-(lipoyl)lysine <=> [Dihydrolipoyllysine-residue (2-methylpropanoyl)transferase] S-(2-methylpropanoyl)dihydrolipoyllysine + Thiamin diphosphate (R07600, EC 1.2.4.4). Catalysed by 2-oxoisovalerate dehydrogenase E1 component subunit alpha: BckdhA; 2-oxoisovalerate dehydrogenase E1 component subunit beta: BckdhB.
Links Thiamin diphosphate + 4-Methyl-2-oxopentanoate and 3-Methyl-1-hydroxybutyl-ThPP. 4-Methyl-2-oxopentanoate + Thiamin diphosphate <=> 3-Methyl-1-hydroxybutyl-ThPP + CO2 (R07601, EC 1.2.4.4). Catalysed by 2-oxoisovalerate dehydrogenase E1 component subunit alpha: BckdhA; 2-oxoisovalerate dehydrogenase E1 component subunit beta: BckdhB.
Links 3-Methyl-1-hydroxybutyl-ThPP + Enzyme N6-(lipoyl)lysine and Thiamin diphosphate + [Dihydrolipoyllysine-residue (2-methylpropanoyl)transferase] S-(3-methylbutanoyl)dihydrolipoyllysine. 3-Methyl-1-hydroxybutyl-ThPP + Enzyme N6-(lipoyl)lysine <=> [Dihydrolipoyllysine-residue (2-methylpropanoyl)transferase] S-(3-methylbutanoyl)dihydrolipoyllysine + Thiamin diphosphate (R07602, EC 1.2.4.4). Catalysed by 2-oxoisovalerate dehydrogenase E1 component subunit alpha: BckdhA; 2-oxoisovalerate dehydrogenase E1 component subunit beta: BckdhB.
Links Thiamin diphosphate + (S)-3-Methyl-2-oxopentanoic acid and 2-Methyl-1-hydroxybutyl-ThPP. (S)-3-Methyl-2-oxopentanoic acid + Thiamin diphosphate <=> 2-Methyl-1-hydroxybutyl-ThPP + CO2 (R07603, EC 1.2.4.4). Catalysed by 2-oxoisovalerate dehydrogenase E1 component subunit alpha: BckdhA; 2-oxoisovalerate dehydrogenase E1 component subunit beta: BckdhB.
Links 2-Methyl-1-hydroxybutyl-ThPP + Enzyme N6-(lipoyl)lysine and Thiamin diphosphate + [Dihydrolipoyllysine-residue (2-methylpropanoyl)transferase] S-(2-methylbutanoyl)dihydrolipoyllysine. 2-Methyl-1-hydroxybutyl-ThPP + Enzyme N6-(lipoyl)lysine <=> [Dihydrolipoyllysine-residue (2-methylpropanoyl)transferase] S-(2-methylbutanoyl)dihydrolipoyllysine + Thiamin diphosphate (R07604, EC 1.2.4.4). Catalysed by 2-oxoisovalerate dehydrogenase E1 component subunit alpha: BckdhA; 2-oxoisovalerate dehydrogenase E1 component subunit beta: BckdhB.
Thiamin diphosphate + 2-Oxoadipate => 4-Carboxy-1-hydroxybutyryl-ThPP. 2-Oxoadipate + Thiamin diphosphate <=> 4-Carboxy-1-hydroxybutyryl-ThPP + CO2 (R13166, EC 1.2.4.-). Catalysed by 2-oxoadipate dehydrogenase E1 component: 5566495.
4-Carboxy-1-hydroxybutyryl-ThPP + Enzyme N6-(lipoyl)lysine <=> [Dihydrolipoyllysine-residue succinyltransferase] S-glutaryldihydrolipoyllysine + Thiamin diphosphate (R13167, EC 1.2.4.-). Catalysed by 2-oxoadipate dehydrogenase E1 component: 5566495.
[Dihydrolipoyllysine-residue succinyltransferase] S-glutaryldihydrolipoyllysine => Enzyme N6-(dihydrolipoyl)lysine + Glutaryl-CoA. Glutaryl-CoA + Enzyme N6-(dihydrolipoyl)lysine <=> CoA + [Dihydrolipoyllysine-residue succinyltransferase] S-glutaryldihydrolipoyllysine (R02571, EC 2.3.1.61). Catalysed by 2-oxoglutarate dehydrogenase E2 component (dihydrolipoamide succinyltransferase): 5575986.
[Dihydrolipoyllysine-residue succinyltransferase] S-succinyldihydrolipoyllysine => Succinyl-CoA + Enzyme N6-(dihydrolipoyl)lysine. Succinyl-CoA + Enzyme N6-(dihydrolipoyl)lysine <=> CoA + [Dihydrolipoyllysine-residue succinyltransferase] S-succinyldihydrolipoyllysine (R02570, EC 2.3.1.61). Catalysed by 2-oxoglutarate dehydrogenase E2 component (dihydrolipoamide succinyltransferase): 5575986.
Lipoyl-AMP => Enzyme N6-(lipoyl)lysine. Lipoyl-AMP + Lipoyl-carrier protein E2 <=> Enzyme N6-(lipoyl)lysine + AMP (R12450). Catalysed by lipoyltransferase 1: Lipt1.

Compounds on the reference map, across all species:
CO2; Ammonia; Pyruvate; Acetyl-CoA; 2-Oxoglutarate; Glycine; Thiamin diphosphate; Succinyl-CoA; Tetrahydrofolate; 3-Methyl-2-oxobutanoic acid; 5,10-Methylenetetrahydrofolate; 4-Methyl-2-oxopentanoate; 2-Oxoadipate; Glutaryl-CoA; 2-Methylpropanoyl-CoA; (S)-3-Methyl-2-oxopentanoic acid; [Protein]-S8-aminomethyldihydrolipoyllysine; Octanoyl-CoA; Lipoylprotein; Dihydrolipoate; 3-Methylbutanoyl-CoA; Dihydrolipoylprotein; 2-(alpha-Hydroxyethyl)thiamine diphosphate; 3-Carboxy-1-hydroxypropyl-ThPP; Octanoyl-[acp]; [Dihydrolipoyllysine-residue succinyltransferase] S-glutaryldihydrolipoyllysine; Octanoic acid; Enzyme N6-(lipoyl)lysine; Enzyme N6-(dihydrolipoyl)lysine; 3-Methyl-1-hydroxybutyl-ThPP; [Dihydrolipoyllysine-residue (2-methylpropanoyl)transferase] S-(3-methylbutanoyl)dihydrolipoyllysine; 2-Methyl-1-hydroxypropyl-ThPP; [Dihydrolipoyllysine-residue (2-methylpropanoyl)transferase] S-(2-methylpropanoyl)dihydrolipoyllysine; 2-Methyl-1-hydroxybutyl-ThPP; [Dihydrolipoyllysine-residue (2-methylpropanoyl)transferase] S-(2-methylbutanoyl)dihydrolipoyllysine; (S)-2-Methylbutanoyl-CoA; Lipoyl-AMP; (R)-Lipoate; [Dihydrolipoyllysine-residue succinyltransferase] S-succinyldihydrolipoyllysine; [Dihydrolipoyllysine-residue acetyltransferase] S-acetyldihydrolipoyllysine; [Glycine cleavage system H]-N6-octanoyl-L-lysine; [Lipoyl-carrier protein E2]-N6-octanoyl-L-lysine; Dihydrolipoyl-AMP; 4-Carboxy-1-hydroxybutyryl-ThPP

The pathway described above: Lipoic acid metabolism - Aedes aegypti (yellow fever mosquito)
KEGG pathway aag00785
Class: Metabolism > Metabolism of cofactors and vitamins

Modules complete in this genome:
Glycine cleavage system (M00621)
Pyruvate oxidation, pyruvate => acetyl-CoA (M00307)
Lipoic acid biosynthesis, eukaryotes, octanoyl-ACP => dihydrolipoyl-H (M00882)
Lipoic acid biosynthesis, animals and bacteria, octanoyl-ACP => dihydrolipoyl-H => dihydrolipoyl-E2 (M00883)

Related pathways:
Citrate cycle (TCA cycle); Fatty acid biosynthesis; Glycine, serine and threonine metabolism; Valine, leucine and isoleucine degradation; Lysine degradation; Pyruvate metabolism
